# Paecilomyces variotii (Byssochlamys spectabilis) CBS144490 HYG1 v1.0 (Paevar_HGY_1)

Carbohydrate-active enzymes of this genome, by CAZy family (JGI protein ids).
Taxonomy ID: 264951
Lineage: cellular organisms; Eukaryota; Opisthokonta; Fungi; Dikarya; Ascomycota; saccharomyceta; Pezizomycotina; leotiomyceta; Eurotiomycetes; Eurotiomycetidae; Eurotiales; Thermoascaceae; Paecilomyces
PMID: 30619145
Glycoside Hydrolases (GH) in 152 proteins; GlycosylTransferases (GT) in 84 proteins; Polysaccharide Lyases (PL) in 2 proteins; Carbohydrate Esterases (CE) in 12 proteins; Auxiliary Activitys (AA) in 43 proteins; Carbohydrate-Binding Modules (CBM) in 27 proteins

GH2
  320288
  319151
  322598
GH3
  311565
  106486
  43242
  302895
  287562
  322572
  317738
GH5
  25565
  63564
  197476
  188069
  51520
  257083
  290369
  327203
GH11
  185903
  275885
GH12
  314420
GH13
  187827
  193502
  304061
  265570
  117083
  300395
  298604
  275858
GH13+GH133
  247748
GH13+GT5
  318384
  302214
  312145
GH15
  301200
  322240
GH15+CBM20
  300401
GH16
  196419
  38396
  301390
  113584
  73282
  244673
  290871
  286104
  314455
  41799
GH17
  326570
  300151
  304853
  315263
GH18
  326850
  320207
  249530
  256410
  312574
  253292
  282034
GH18+CBM18+GH18
  314335
GH20
  304606
  312428
GH27
  257965
  313587
GH27+CBMnc
  301102
GH28
  302970
  324238
  327143
  188378
  334855
  327296
GH31
  300408
  237592
  239007
  314510
  312601
GH32
  308990
GH35
  241961
  280526
GH36
  304424
  267970
GH37
  8440
GH38
  243371
GH43
  301133
  271762
  330705
  234645
  196352
  79949
  92950
GH43+CBM91
  270376
GH47
  323032
  300355
  326895
  238159
  257552
GH51
  119921
  325916
GH53
  50084
GH55
  323857
  316088
  243651
GH63
  181100
GH64
  57373
GH65+CBMnc
  122104
GH67
  187201
GH71
  183877
  214010
  311886
GH71+CBM24+CBM24+CBM24
  297905
GH71+CBM24+CBM24+CBM24+CBM24
  237463
GH72
  50831
  322857
  289779
GH72+CBM43
  300135
  287267
  315125
GH75
  325994
GH76
  274842
  305135
  247760
  109711
  233780
GH78
  195422
  327127
GH79
  320924
  307365
GH81
  253983
GH92
  302117
  192444
  234655
  253499
  324850
GH93
  287900
GH125
  321963
GH127
  263636
GH128
  12997
GH132
  5552
  234226
GH154
  242856
GHnc
  298053
  286327
  304053
  282295
  309563
GT1
  233653
  263273
  50002
  312654
  314502
GT2
  299112
  93756
  303520
  191025
  314423
  264811
  195099
  311302
  78845
  235359
  100208
  298401
  186913
  312447
GT3
  184192
GT4
  91639
  309759
  275510
  257055
  299243
GT8
  308926
  316799
  307607
  191447
  273462
GT15
  45832
  189554
  316326
GT20
  210381
  299990
  288384
  327259
  246613
  187056
GT21
  272295
GT22
  259818
  31327
  307703
  221696
GT24
  60177
GT31
  183134
  300428
GT32
  276237
  319712
  310762
  251918
GT33
  300949
GT34
  268810
  290314
GT35
  314741
GT39
  316442
  269963
  313961
GT41
  183886
GT48
  300143
GT50
  251919
GT57
  52683
  187507
GT58
  241303
GT59
  20981
GT62
  192843
  309561
  189067
GT66
  34423
GT69
  299911
GT71
  61377
  106800
GT76
  305075
GT90
  189439
  73268
GTnc
  184141
  277274
  112057
  284071
  67509
  248029
PL7
  242007
PL42
  320922
CE1
  83549
CE4
  238213
  317585
CE9
  302883
  273322
CE16
  244584
  289995
  273718
CEnc
  304292
  287629
  251154
AA1
  321687
  318483
  254902
  260889
  232782
  276812
  39243
  274656
  304151
  306385
  1695
  323408
AA2
  199553
  192235
AA3
  62861
  321436
  309683
  276226
  259
  19161
  310138
  39721
  249001
  309048
  272728
  313988
  284971
  318224
  38530
  200489
  242581
  253557
  250316
AA4
  186877
  314382
AA6
  273236
  70275
AA7
  40340
AA9
  299842
AA11
  319513
  299716
  312478
CBM18+CBM18+CBM18+GH18
  195109
CBM18+CE4
  187614
CBM18+GH16
  24963
CBM18+GH18
  284226
  292012
CBM21
  321470
CBM32+AA5
  181489
CBM48
  298629
CBM48+GH13
  250701
CBM50
  273757
CBM50+CBM50+CBM18+GH18
  244233
CBM50+CBM50+CBM18+GH18+CBM50
  264871
CBM50+GH55
  276720
CBM63
  285984
CBMnc
  312968